# Paenibacillus polysaccharolyticus WG01

Carbohydrate-active enzymes of this genome, by CAZy family (locus or protein name [GenBank protein]).
Taxonomy ID: 582692
Lineage: cellular organisms; Bacteria; Bacillati; Bacillota; Bacilli; Caryophanales; Paenibacillaceae; Paenibacillus
Glycoside Hydrolases (GH) in 149 proteins; GlycosylTransferases (GT) in 68 proteins; Polysaccharide Lyases (PL) in 11 proteins; Carbohydrate Esterases (CE) in 21 proteins; Carbohydrate-Binding Modules (CBM) in 63 proteins

GH1
  ACBP56_05520 [BFR70364.1]
  ACBP56_27260 [BFR72538.1]
  ACBP56_26320 [BFR72444.1]
  ACBP56_48030 [BFR74615.1]
  ACBP56_42850 [BFR74097.1]
  ACBP56_05530 [BFR70365.1]
  ACBP56_31710 [BFR72983.1]
  ACBP56_28990 (fragment) [BFR72711.1]
  ACBP56_28630 [BFR72675.1]
  ACBP56_33370 [BFR73149.1]
  ACBP56_28930 [BFR72705.1]
  ACBP56_02530 [BFR70065.1]
  ACBP56_41660 [BFR73978.1]
  ACBP56_41640 [BFR73976.1]
  ACBP56_33290 [BFR73141.1]
  ACBP56_26020 [BFR72414.1]
GH2
  ACBP56_48090 [BFR74621.1]
  ACBP56_20360 [BFR71848.1]
  ACBP56_21320 [BFR71944.1]
  ACBP56_29370 (UidA) [BFR72749.1]
  ACBP56_12770 [BFR71089.1]
  ACBP56_24130 [BFR72225.1]
GH2+CBM6+CBM6
  ACBP56_09420 [BFR70754.1]
GH3
  ACBP56_28320 [BFR72644.1]
  ACBP56_25470 (Nagz_2) [BFR72359.1]
  ACBP56_17320 [BFR71544.1]
  ACBP56_03130 (Nagz_1) [BFR70125.1]
  ACBP56_07010 [BFR70513.1]
  ACBP56_02210 [BFR70033.1]
  ACBP56_02050 [BFR70017.1]
GH3+CBM6
  ACBP56_52460 [BFR75058.1]
GH4
  ACBP56_10330 [BFR70845.1]
  ACBP56_02370 (MelA) [BFR70049.1]
GH5
  ACBP56_25910 [BFR72403.1]
  ACBP56_23910 [BFR72203.1]
GH5+CBM13
  ACBP56_28040 [BFR72616.1]
GH5+CBM46
  ACBP56_26000 [BFR72412.1]
GH6+CBM3
  ACBP56_10240 [BFR70836.1]
GH8
  ACBP56_28100 [BFR72622.1]
GH9+CBM3+CBM3
  ACBP56_11400 [BFR70952.1]
GH10
  ACBP56_42550 [BFR74067.1]
  ACBP56_55600 [BFR75372.1]
GH11
  ACBP56_28130 (XynA) [BFR72625.1]
GH13
  ACBP56_24780 (TreC) [BFR72290.1]
  ACBP56_53010 [BFR75113.1]
  ACBP56_24760 (MalL) [BFR72288.1]
  ACBP56_20110 (GtfA) [BFR71823.1]
GH13+CBM20
  ACBP56_09230 (AmyA) [BFR70735.1]
GH16
  ACBP56_28160 (fragment) [BFR72628.1]
  ACBP56_29000 [BFR72712.1]
GH18
  ACBP56_47180 [BFR74530.1]
  ACBP56_24030 [BFR72215.1]
  ACBP56_27000 [BFR72512.1]
GH23
  ACBP56_18450 [BFR71657.1]
  ACBP56_39520 [BFR73764.1]
GH24
  ACBP56_41870 [BFR73999.1]
GH25
  ACBP56_12050 [BFR71017.1]
GH27
  ACBP56_27740 [BFR72586.1]
  ACBP56_07990 [BFR70611.1]
GH28
  ACBP56_03640 [BFR70176.1]
GH29
  ACBP56_02160 [BFR70028.1]
  ACBP56_02120 [BFR70024.1]
  ACBP56_26370 [BFR72449.1]
GH30
  ACBP56_29130 [BFR72725.1]
  ACBP56_20040 (XynC) [BFR71816.1]
  ACBP56_23630 [BFR72175.1]
  ACBP56_55590 [BFR75371.1]
  ACBP56_42090 [BFR74021.1]
GH30+CBM13
  ACBP56_42060 [BFR74018.1]
GH30+CBM35+GH30
  ACBP56_27840 [BFR72596.1]
GH31
  ACBP56_20900 (YicI) [BFR71902.1]
GH32
  ACBP56_52760 [BFR75088.1]
  ACBP56_25970 [BFR72409.1]
  ACBP56_24680 [BFR72280.1]
GH33
  ACBP56_02100 [BFR70022.1]
GH35
  ACBP56_25900 [BFR72402.1]
  ACBP56_02130 [BFR70025.1]
  ACBP56_42080 [BFR74020.1]
GH36
  ACBP56_13080 [BFR71120.1]
GH38
  ACBP56_02220 [BFR70034.1]
  ACBP56_01830 [BFR69995.1]
  ACBP56_26440 [BFR72456.1]
GH42
  ACBP56_51780 [BFR74990.1]
  ACBP56_21210 [BFR71933.1]
  ACBP56_20810 [BFR71893.1]
GH43
  ACBP56_30570 (fragment) [BFR72869.1]
  ACBP56_29410 [BFR72753.1]
  ACBP56_33760 [BFR73188.1]
  ACBP56_11600 [BFR70972.1]
  ACBP56_11630 [BFR70975.1]
  ACBP56_11560 (AbnA) [BFR70968.1]
GH43+CBM32+CBM42
  ACBP56_55680 [BFR75380.1]
GH43+CBM42
  ACBP56_42070 [BFR74019.1]
GH43+CBM6
  ACBP56_27880 [BFR72600.1]
GH43+CBM6+CBM36
  ACBP56_41140 (XynD) [BFR73926.1]
GH43+CBM91
  ACBP56_27890 [BFR72601.1]
  ACBP56_08120 [BFR70624.1]
  ACBP56_29460 (XynB) [BFR72758.1]
  ACBP56_41150 [BFR73927.1]
  ACBP56_28650 [BFR72677.1]
  ACBP56_31790 [BFR72991.1]
GH43+GH43
  ACBP56_18700 [BFR71682.1]
  ACBP56_29230 [BFR72735.1]
GH48+CBM3
  ACBP56_11410 [BFR70953.1]
GH51
  ACBP56_28590 (Abfa_2) [BFR72671.1]
  ACBP56_01060 (AbfB) [BFR69918.1]
  ACBP56_11450 (Abfa_1) [BFR70957.1]
GH52
  ACBP56_30820 [BFR72894.1]
GH53
  ACBP56_20800 [BFR71892.1]
  ACBP56_45960 [BFR74408.1]
GH67
  ACBP56_30810 (AguA) [BFR72893.1]
GH74+CBM3
  ACBP56_21260 [BFR71938.1]
GH78
  ACBP56_37570 [BFR73569.1]
  ACBP56_33340 [BFR73146.1]
GH88
  ACBP56_03230 [BFR70135.1]
GH94
  ACBP56_51910 [BFR75003.1]
GH95
  ACBP56_27780 [BFR72590.1]
  ACBP56_29080 [BFR72720.1]
  ACBP56_30080 [BFR72820.1]
GH105
  ACBP56_43130 [BFR74125.1]
  ACBP56_08040 (YesR) [BFR70616.1]
  ACBP56_02610 [BFR70073.1]
  ACBP56_54920 [BFR75304.1]
  ACBP56_23720 [BFR72184.1]
GH112
  ACBP56_08050 (GnpA) [BFR70617.1]
GH119+CBM25+CBM25
  ACBP56_46020 [BFR74414.1]
GH120
  ACBP56_56540 [BFR75466.1]
GH125
  ACBP56_11020 [BFR70914.1]
  ACBP56_26400 [BFR72452.1]
GH126
  ACBP56_55020 [BFR75314.1]
GH130
  ACBP56_54190 [BFR75231.1]
  ACBP56_54140 [BFR75226.1]
GH146
  ACBP56_09090 [BFR70721.1]
GH171
  ACBP56_03120 [BFR70124.1]
GH193
  ACBP56_29240 [BFR72736.1]
GHnc
  ACBP56_23600 [BFR72172.1]
GT1
  ACBP56_18880 [BFR71700.1]
  ACBP56_18890 [BFR71701.1]
  ACBP56_29040 [BFR72716.1]
GT2
  ACBP56_53370 [BFR75149.1]
  ACBP56_26630 [BFR72475.1]
  ACBP56_49960 [BFR74808.1]
  ACBP56_49870 [BFR74799.1]
  ACBP56_53430 [BFR75155.1]
  ACBP56_37440 [BFR73556.1]
  ACBP56_49880 (fragment) [BFR74800.1]
  ACBP56_45490 [BFR74361.1]
  ACBP56_56300 [BFR75442.1]
  ACBP56_45060 [BFR74318.1]
  ACBP56_16500 [BFR71462.1]
  ACBP56_56310 [BFR75443.1]
  ACBP56_47810 [BFR74593.1]
  ACBP56_20630 [BFR71875.1]
  ACBP56_45480 [BFR74360.1]
  ACBP56_54990 [BFR75311.1]
  ACBP56_45510 [BFR74363.1]
  ACBP56_08360 [BFR70648.1]
  ACBP56_14250 [BFR71237.1]
  ACBP56_26480 [BFR72460.1]
  ACBP56_45450 [BFR74357.1]
  ACBP56_53420 [BFR75154.1]
  ACBP56_12360 [BFR71048.1]
  ACBP56_53410 [BFR75153.1]
  ACBP56_15520 [BFR71364.1]
  ACBP56_20640 [BFR71876.1]
  ACBP56_45070 [BFR74319.1]
  ACBP56_51400 (CruC) [BFR74952.1]
GT4
  ACBP56_54060 [BFR75218.1]
  ACBP56_45000 [BFR74312.1]
  ACBP56_12330 [BFR71045.1]
  ACBP56_45030 [BFR74315.1]
  ACBP56_34670 (BshA) [BFR73279.1]
  ACBP56_12350 [BFR71047.1]
  ACBP56_20570 [BFR71869.1]
  ACBP56_15840 [BFR71396.1]
  ACBP56_19940 [BFR71806.1]
  ACBP56_49990 [BFR74811.1]
  ACBP56_20620 [BFR71874.1]
  ACBP56_45120 [BFR74324.1]
  ACBP56_12310 [BFR71043.1]
  ACBP56_50070 [BFR74819.1]
  ACBP56_12340 [BFR71046.1]
  ACBP56_43030 [BFR74115.1]
  ACBP56_53380 [BFR75150.1]
  ACBP56_49980 [BFR74810.1]
GT5
  ACBP56_32060 (GlgA) [BFR73018.1]
GT26
  ACBP56_50960 [BFR74908.1]
GT28
  ACBP56_39180 (MurG) [BFR73730.1]
  ACBP56_12170 [BFR71029.1]
  ACBP56_16480 [BFR71460.1]
GT35
  ACBP56_24740 (GlgP) [BFR72286.1]
GT51
  ACBP56_38080 [BFR73620.1]
  ACBP56_32930 [BFR73105.1]
  ACBP56_01000 [BFR69912.1]
  ACBP56_14040 [BFR71216.1]
GT119
  ACBP56_51280 (Roda_1) [BFR74940.1]
  ACBP56_25260 [BFR72338.1]
  ACBP56_51290 (Roda_2) [BFR74941.1]
  ACBP56_37980 (FtsW) [BFR73610.1]
  ACBP56_39190 (SpovE) [BFR73731.1]
GTnc
  ACBP56_50000 [BFR74812.1]
  ACBP56_47800 [BFR74592.1]
  ACBP56_35790 [BFR73391.1]
  ACBP56_20670 [BFR71879.1]
PL1
  ACBP56_54210 [BFR75233.1]
  ACBP56_41540 [BFR73966.1]
PL3
  ACBP56_08580 (PelC) [BFR70670.1]
PL4
  ACBP56_55890 [BFR75401.1]
PL9
  ACBP56_37050 [BFR73517.1]
PL10
  ACBP56_51980 [BFR75010.1]
  ACBP56_20030 (PelA) [BFR71815.1]
PL11
  ACBP56_10260 [BFR70838.1]
PL33
  ACBP56_03210 [BFR70133.1]
PLnc
  ACBP56_18070 [BFR71619.1]
CE2
  ACBP56_55780 [BFR75390.1]
CE4
  ACBP56_20420 (Pdab_1) [BFR71854.1]
  ACBP56_49070 (Pdab_2) [BFR74719.1]
  ACBP56_17580 (PdaA) [BFR71570.1]
  ACBP56_25080 [BFR72320.1]
  ACBP56_06650 [BFR70477.1]
  ACBP56_35310 [BFR73343.1]
  ACBP56_43490 [BFR74161.1]
  ACBP56_32010 [BFR73013.1]
  ACBP56_22390 [BFR72051.1]
  ACBP56_01780 [BFR69990.1]
  ACBP56_30430 [BFR72855.1]
  ACBP56_41000 [BFR73912.1]
CE4+CBM36
  ACBP56_28370 [BFR72649.1]
CE8
  ACBP56_54910 [BFR75303.1]
CE9
  ACBP56_44890 (NagA) [BFR74301.1]
CE12
  ACBP56_24930 [BFR72305.1]
  ACBP56_06460 [BFR70458.1]
CE12+PL11
  ACBP56_54540 [BFR75266.1]
CE14
  ACBP56_34680 (Bshb1) [BFR73280.1]
CEnc
  ACBP56_28120 [BFR72624.1]
CBM9
  ACBP56_18690 [BFR71681.1]
CBM22+CBM22+GH10+CBM9+CBM9
  ACBP56_17430 [BFR71555.1]
CBM22+GH10+CBM9+CBM9
  ACBP56_41480 [BFR73960.1]
CBM32+CBM32+GH81+CBM32+CBM32+CBM32+CBM32
  ACBP56_41090 [BFR73921.1]
CBM32+GH53+CBM47
  ACBP56_33950 [BFR73207.1]
CBM34+GH13
  ACBP56_09270 [BFR70739.1]
  ACBP56_04400 [BFR70252.1]
CBM35+GH26+CBM3
  ACBP56_31240 [BFR72936.1]
CBM48+GH13
  ACBP56_43090 [BFR74121.1]
  ACBP56_32070 (GlgB) [BFR73019.1]
  ACBP56_43080 [BFR74120.1]
CBM50
  ACBP56_32640 [BFR73076.1]
  ACBP56_55470 [BFR75359.1]
  ACBP56_32020 [BFR73014.1]
  ACBP56_19260 [BFR71738.1]
  ACBP56_11950 [BFR71007.1]
  ACBP56_56700 [BFR75482.1]
  ACBP56_04260 (CpdB) [BFR70238.1]
  ACBP56_11780 [BFR70990.1]
CBM50+CBM50
  ACBP56_44040 [BFR74216.1]
CBM54
  ACBP56_46560 (fragment) [BFR74468.1]
  ACBP56_46520 [BFR74464.1]
  ACBP56_08570 [BFR70669.1]
CBM54+GH16+CBM4+CBM4+CBM6+CBM4+CBM4
  ACBP56_28230 [BFR72635.1]
CBM63
  ACBP56_41920 (ExlX) [BFR74004.1]
CBM66+CBM66+GH32+CBM66+CBM13
  ACBP56_52740 [BFR75086.1]
CBM66+GH43
  ACBP56_25700 [BFR72382.1]
CBM67
  ACBP56_40930 [BFR73905.1]
CBMnc
  ACBP56_17720 [BFR71584.1]
  ACBP56_17710 [BFR71583.1]
  ACBP56_26670 [BFR72479.1]